D-alanine biosynthesis in Limimaricola hongkongensis DSM 17492

Class: Amino-acid biosynthesis. Proteins placed by automatic annotation (unreviewed entries).

Sub-pathway: D-alanine from L-alanine
Step 1 of 1: alanine racemase (EC 5.1.1.1). Genes: Lokhon_02984 (A0A017HAC8)
  L-alanine = D-alanine [RHEA:20249]
